Organism: Utricularia gibba
Source: MapMan bin assignment (PLAZA 5.0)

Chalcone synthase activity (1):
unitig_8.g2924

MapMan bin: Secondary metabolism > phenolics > flavonoid biosynthesis > chalcones
Identifier: 9.2.2.2
Parent bin: Secondary metabolism > phenolics > flavonoid biosynthesis
Child terms with annotated genes: Secondary metabolism > phenolics > flavonoid biosynthesis > chalcones > chalcone synthase activity (1)
